Mitochondrial fatty acid beta-oxidation in Perca fluviatilis

Class: Lipid metabolism. Proteins placed by automatic annotation (unreviewed entries).

Member: medium-chain acyl-CoA dehydrogenase (EC 1.3.8.7). Genes: PFLUV_G00133090 (A0A6A5EZH9)
  hexanoyl-CoA + oxidized [electron-transfer flavoprotein] + H(+) = (2E)-hexenoyl-CoA + reduced [electron-transfer flavoprotein] [RHEA:43464]
  tetradecanoyl-CoA + oxidized [electron-transfer flavoprotein] + H(+) = (2E)-tetradecenoyl-CoA + reduced [electron-transfer flavoprotein] [RHEA:47316]
  oxidized [electron-transfer flavoprotein] + hexadecanoyl-CoA + H(+) = (2E)-hexadecenoyl-CoA + reduced [electron-transfer flavoprotein] [RHEA:43448]
  dodecanoyl-CoA + oxidized [electron-transfer flavoprotein] + H(+) = (2E)-dodecenoyl-CoA + reduced [electron-transfer flavoprotein] [RHEA:47296]
  a medium-chain 2,3-saturated fatty acyl-CoA + oxidized [electron-transfer flavoprotein] + H(+) = a medium-chain (2E)-enoyl-CoA + reduced [electron-transfer flavoprotein] [RHEA:14477]
  pentanoyl-CoA + oxidized [electron-transfer flavoprotein] + H(+) = (2E)-pentenoyl-CoA + reduced [electron-transfer flavoprotein] [RHEA:43456]
  decanoyl-CoA + oxidized [electron-transfer flavoprotein] + H(+) = (2E)-decenoyl-CoA + reduced [electron-transfer flavoprotein] [RHEA:48176]
  octanoyl-CoA + oxidized [electron-transfer flavoprotein] + H(+) = (2E)-octenoyl-CoA + reduced [electron-transfer flavoprotein] [RHEA:48180]
Member: long-chain-acyl-CoA dehydrogenase (EC 1.3.8.8). Genes: PFLUV_G00273870 (A0A6A5EDH9)
  hexanoyl-CoA + oxidized [electron-transfer flavoprotein] + H(+) = (2E)-hexenoyl-CoA + reduced [electron-transfer flavoprotein] [RHEA:43464]
  tetradecanoyl-CoA + oxidized [electron-transfer flavoprotein] + H(+) = (2E)-tetradecenoyl-CoA + reduced [electron-transfer flavoprotein] [RHEA:47316]
  oxidized [electron-transfer flavoprotein] + hexadecanoyl-CoA + H(+) = (2E)-hexadecenoyl-CoA + reduced [electron-transfer flavoprotein] [RHEA:43448]
  dodecanoyl-CoA + oxidized [electron-transfer flavoprotein] + H(+) = (2E)-dodecenoyl-CoA + reduced [electron-transfer flavoprotein] [RHEA:47296]
  decanoyl-CoA + oxidized [electron-transfer flavoprotein] + H(+) = (2E)-decenoyl-CoA + reduced [electron-transfer flavoprotein] [RHEA:48176]
  octanoyl-CoA + oxidized [electron-transfer flavoprotein] + H(+) = (2E)-octenoyl-CoA + reduced [electron-transfer flavoprotein] [RHEA:48180]
  octadecanoyl-CoA + oxidized [electron-transfer flavoprotein] + H(+) = (2E)-octadecenoyl-CoA + reduced [electron-transfer flavoprotein] [RHEA:47240]
  eicosanoyl-CoA + oxidized [electron-transfer flavoprotein] + H(+) = (2E)-eicosenoyl-CoA + reduced [electron-transfer flavoprotein] [RHEA:47236]
  oxidized [electron-transfer flavoprotein] + (9Z)-octadecenoyl-CoA + H(+) = (2E,9Z)-octadecadienoyl-CoA + reduced [electron-transfer flavoprotein] [RHEA:47300]
  a long-chain 2,3-saturated fatty acyl-CoA + oxidized [electron-transfer flavoprotein] + H(+) = a long-chain (2E)-enoyl-CoA + reduced [electron-transfer flavoprotein] [RHEA:17721]
  (5Z)-tetradecenoyl-CoA + oxidized [electron-transfer flavoprotein] + H(+) = (2E,5Z)-tetradecadienoyl-CoA + reduced [electron-transfer flavoprotein] [RHEA:47448]
  docosanoyl-CoA + oxidized [electron-transfer flavoprotein] + H(+) = (2E)-docosenoyl-CoA + reduced [electron-transfer flavoprotein] [RHEA:47228]
  tetracosanoyl-CoA + oxidized [electron-transfer flavoprotein] + H(+) = (2E)-tetracosenoyl-CoA + reduced [electron-transfer flavoprotein] [RHEA:47232]
